Araha.0783s0007 targets
Arabidopsis halleri, PlantRegMap

Method: promoter motif matches that lie in conserved elements or pass the FunTFBS conservation filter

Targets with a functional binding site (FunTFBS) (305):
Araha.7962s0007, Araha.2912s0004, Araha.6699s0008, Araha.0656s0005, Araha.26563s0006, Araha.11024s0007, Araha.0297s0003, Araha.22349s0005, Araha.0323s0002, Araha.3495s0005, Araha.14378s0007, Araha.5618s0007, Araha.4949s0001, Araha.3538s0003, Araha.39620s0008, Araha.0246s0004, Araha.24929s0001, Araha.0650s0017, Araha.13660s0008, Araha.24337s0009, Araha.24337s0001, Araha.9182s0004, Araha.14317s0001, Araha.1964s0006, Araha.20765s0005,
Araha.2134s0002, Araha.2525s0004, Araha.42090s0001, Araha.3798s0003, Araha.18528s0006, Araha.7767s0015, Araha.1146s0009, Araha.17969s0004, Araha.5281s0002, Araha.4027s0015, Araha.10968s0006, Araha.6022s0007, Araha.3403s0036, Araha.11492s0015, Araha.39649s0002, Araha.9852s0008, Araha.1819s0002, Araha.1006s0005, Araha.9059s0002, Araha.11265s0004, Araha.6052s0001, Araha.6824s0004, Araha.8490s0011, Araha.1623s0010, Araha.18806s0001,
Araha.7395s0007, Araha.3284s0008, Araha.0625s0006, Araha.2597s0014, Araha.0513s0002, Araha.6004s0003, Araha.14240s0003, Araha.1277s0007, Araha.1947s0002, Araha.35580s0001, Araha.11630s0015, Araha.25299s0001, Araha.31379s0001, Araha.13610s0003, Araha.0898s0008, Araha.5438s0006, Araha.3072s0004, Araha.15805s0009, Araha.2103s0001, Araha.23368s0021, Araha.0850s0001, Araha.7406s0022, Araha.4229s0004, Araha.8674s0011, Araha.12146s0012,
Araha.13948s0004, Araha.18277s0005, Araha.40357s0003, Araha.2490s0017, Araha.3969s0001, Araha.22795s0002, Araha.5506s0006, Araha.2310s0012, Araha.2541s0015, Araha.8490s0010, Araha.1623s0012, Araha.13235s0001, Araha.5299s0001, Araha.11211s0002, Araha.1020s0003, Araha.14785s0001, Araha.3950s0005, Araha.30300s0002, Araha.0321s0003, Araha.21147s0001, Araha.17452s0008, Araha.0443s0009, Araha.17390s0001, Araha.5366s0009, Araha.7406s0020,
Araha.3097s0003, Araha.41697s0001, Araha.6616s0009, Araha.2561s0015, Araha.9818s0007, Araha.1971s0002, Araha.15651s0004, Araha.6434s0001, Araha.9637s0001, Araha.6365s0007, Araha.52512s0001, Araha.18871s0007, Araha.4203s0004, Araha.2769s0010, Araha.1062s0005, Araha.0473s0003, Araha.7805s0004, Araha.10780s0004, Araha.2212s0002, Araha.12977s0001, Araha.1277s0002, Araha.3806s0010, Araha.6604s0010, Araha.6424s0002, Araha.15598s0004,
Araha.4056s0025, Araha.0246s0003, Araha.2490s0005, Araha.9743s0002, Araha.4433s0017, Araha.1304s0009, Araha.14317s0002, Araha.11355s0008, Araha.1956s0004, Araha.2594s0005, Araha.11756s0231, Araha.2250s0003, Araha.7406s0021, Araha.0443s0013, Araha.43914s0001, Araha.9216s0001, Araha.12075s0003, Araha.31136s0005, Araha.3205s0001, Araha.3774s0001, Araha.4285s0014, Araha.23701s0001, Araha.1654s0002, Araha.12240s0001, Araha.4375s0002,
Araha.2867s0001, Araha.5052s0033, Araha.5387s0002, Araha.43530s0002, Araha.9182s0008, Araha.9614s0006, Araha.2653s0004, Araha.11433s0002, Araha.4235s0011, Araha.4507s0007, Araha.4538s0011, Araha.5970s0001, Araha.7913s0004, Araha.17879s0001, Araha.12798s0005, Araha.12964s0005, Araha.2407s0004, Araha.1261s0003, Araha.15560s0002, Araha.12450s0003, Araha.3644s0005, Araha.3199s0016, Araha.2722s0005, Araha.4414s0019, Araha.8919s0006,
Araha.5382s0001, Araha.37234s0001, Araha.16647s0004, Araha.6678s0005, Araha.18525s0002, Araha.14295s0005, Araha.26563s0005, Araha.35580s0012, Araha.31279s0001, Araha.30177s0006, Araha.3327s0002, Araha.3362s0011, Araha.8092s0028, Araha.6032s0003, Araha.3105s0041, Araha.5865s0004, Araha.6678s0011, Araha.4309s0016, Araha.7528s0001, Araha.9540s0001, Araha.5438s0005, Araha.15805s0008, Araha.3685s0005, Araha.0482s0003, Araha.21362s0002,
Araha.14088s0002, Araha.21283s0006, Araha.7109s0010, Araha.35580s0006, Araha.0299s0005, Araha.7805s0003, Araha.10347s0002, Araha.8625s0009, Araha.0602s0029, Araha.8855s0002, Araha.1304s0010, Araha.17083s0001, Araha.2597s0002, Araha.22466s0002, Araha.29537s0001, Araha.27209s0002, Araha.2296s0007, Araha.23239s0003, Araha.16220s0008, Araha.1584s0006, Araha.9182s0007, Araha.63568s0001, Araha.13525s0012, Araha.12732s0012, Araha.0018s0010,
Araha.1261s0001, Araha.5144s0007, Araha.2597s0016, Araha.17298s0003, Araha.13387s0004, Araha.1964s0009, Araha.3034s0003, Araha.17454s0010, Araha.7942s0006, Araha.25099s0006, Araha.7206s0013, Araha.0764s0004, Araha.7363s0009, Araha.2788s0005, Araha.25486s0001, Araha.2214s0005, Araha.12053s0021, Araha.9118s0003, Araha.2124s0011, Araha.12776s0003, Araha.25137s0002, Araha.6761s0006, Araha.4543s0005, Araha.12977s0008, Araha.9891s0006,
Araha.18704s0004, Araha.11630s0004, Araha.2280s0005, Araha.18756s0015, Araha.21384s0001, Araha.1407s0050, Araha.15929s0004, Araha.37046s0001, Araha.8266s0004, Araha.15447s0010, Araha.5580s0002, Araha.2490s0016, Araha.12977s0009, Araha.0146s0003, Araha.6678s0013, Araha.2310s0013, Araha.6929s0005, Araha.34789s0004, Araha.0887s0002, Araha.19466s0008, Araha.1744s0007, Araha.13660s0015, Araha.59973s0004, Araha.37983s0003, Araha.32703s0010,
Araha.18278s0011, Araha.0299s0012, Araha.10294s0001, Araha.19811s0002, Araha.8439s0002, Araha.14656s0001, Araha.4302s0001, Araha.0482s0005, Araha.15695s0003, Araha.15394s0004, Araha.3226s0007, Araha.35673s0005, Araha.9679s0004, Araha.11107s0002, Araha.15691s0007, Araha.24337s0006, Araha.11242s0004, Araha.8162s0002, Araha.19157s0013, Araha.0138s0008, Araha.0783s0018, Araha.25491s0001, Araha.7513s0013, Araha.15432s0003, Araha.35580s0002,
Araha.3067s0007, Araha.12666s0022, Araha.2594s0006, Araha.28394s0002, Araha.3696s0013

Targets with a motif in a conserved element (1334):
Araha.12520s0011, Araha.25042s0001, Araha.7205s0002, Araha.15705s0005, Araha.0509s0005, Araha.10766s0004, Araha.4309s0005, Araha.5644s0005, Araha.21010s0006, Araha.24127s0012, Araha.7784s0001, Araha.25759s0001, Araha.3772s0011, Araha.6022s0010, Araha.9536s0001, Araha.2214s0007, Araha.10079s0002, Araha.7188s0006, Araha.1876s0001, Araha.4996s0001, Araha.24378s0005, Araha.14754s0001, Araha.18479s0010, Araha.0501s0004, Araha.1658s0003,
Araha.5144s0005, Araha.31003s0004, Araha.12255s0008, Araha.10262s0002, Araha.9513s0003, Araha.2716s0005, Araha.0764s0003, Araha.23435s0009, Araha.0863s0007, Araha.8400s0005, Araha.14454s0002, Araha.0425s0010, Araha.0650s0016, Araha.0665s0005, Araha.28820s0002, Araha.37687s0002, Araha.9917s0007, Araha.2280s0010, Araha.25874s0013, Araha.15695s0014, Araha.4531s0014, Araha.15175s0001, Araha.19829s0003, Araha.4052s0002, Araha.4414s0025,
Araha.2123s0003, Araha.4425s0013, Araha.3451s0023, Araha.15174s0002, Araha.2167s0007, Araha.1329s0006, Araha.2866s0004, Araha.49879s0016, Araha.13660s0011, Araha.39595s0003, Araha.0783s0007, Araha.7624s0003, Araha.2779s0002, Araha.10984s0005, Araha.54322s0003, Araha.0889s0003, Araha.15123s0001, Araha.17932s0004, Araha.0398s0004, Araha.12420s0005, Araha.1682s0010, Araha.32655s0001, Araha.1448s0005, Araha.3822s0003, Araha.2648s0002,
Araha.18863s0003, Araha.7406s0025, Araha.4747s0003, Araha.34912s0001, Araha.12227s0002, Araha.12970s0011, Araha.4189s0008, Araha.7363s0010, Araha.16937s0004, Araha.7513s0006, Araha.6808s0006, Araha.19583s0002, Araha.14369s0001, Araha.23368s0010, Araha.16488s0014, Araha.3644s0001, Araha.4820s0008, Araha.2152s0007, Araha.8409s0011, Araha.25074s0001, Araha.13393s0002, Araha.0850s0006, Araha.1323s0022, Araha.13516s0003, Araha.3696s0011,
Araha.8689s0023, Araha.7771s0001, Araha.25074s0002, Araha.6345s0006, Araha.11129s0002, Araha.54171s0001, Araha.7902s0005, Araha.23435s0010, Araha.48665s0004, Araha.4765s0010, Araha.1744s0005, Araha.10766s0002, Araha.10953s0002, Araha.7513s0007, Araha.16112s0006, Araha.4968s0010, Araha.1164s0010, Araha.4706s0021, Araha.7400s0002, Araha.24127s0017, Araha.3284s0021, Araha.4439s0003, Araha.3358s0010, Araha.21185s0006, Araha.4538s0008,
Araha.33702s0008, Araha.16112s0001, Araha.0602s0003, Araha.8614s0006, Araha.10595s0008, Araha.24378s0004, Araha.23416s0002, Araha.2817s0006, Araha.1929s0003, Araha.2415s0002, Araha.8420s0004, Araha.16550s0005, Araha.18846s0009, Araha.2296s0022, Araha.6467s0005, Araha.9877s0007, Araha.12581s0003, Araha.24710s0002, Araha.9118s0007, Araha.11909s0003, Araha.24127s0008, Araha.8816s0003, Araha.2250s0002, Araha.12817s0001, Araha.21010s0017,
Araha.5556s0003, Araha.5259s0002, Araha.5954s0002, Araha.50753s0006, Araha.2490s0022, Araha.3845s0004, Araha.5421s0003, Araha.0118s0003, Araha.1871s0010, Araha.2253s0001, Araha.12285s0002, Araha.22000s0003, Araha.10973s0004, Araha.3362s0056, Araha.6834s0004, Araha.1403s0008, Araha.27768s0005, Araha.6699s0015, Araha.8674s0023, Araha.1283s0003, Araha.13692s0022, Araha.1138s0002, Araha.4629s0015, Araha.2152s0043, Araha.0105s0012,
Araha.4885s0008, Araha.12857s0005, Araha.15917s0001, Araha.2773s0029, Araha.3093s0029, Araha.17616s0008, Araha.10415s0007, Araha.2717s0001, Araha.2280s0008, Araha.17470s0009, Araha.4414s0017, Araha.1819s0006, Araha.18331s0002, Araha.4092s0003, Araha.1503s0011, Araha.7995s0002, Araha.2521s0009, Araha.1806s0004, Araha.23208s0011, Araha.17796s0001, Araha.4486s0008, Araha.6605s0006, Araha.18004s0002, Araha.3365s0011, Araha.1893s0006,
Araha.31279s0004, Araha.15684s0002, Araha.13311s0001, Araha.22597s0001, Araha.4647s0007, Araha.32546s0005, Araha.23420s0002, Araha.13949s0002, Araha.8819s0020, Araha.3403s0012, Araha.2044s0003, Araha.14926s0001, Araha.8636s0002, Araha.30213s0004, Araha.7629s0001, Araha.4425s0030, Araha.22999s0003, Araha.10136s0007, Araha.7223s0008, Araha.16488s0013, Araha.10095s0001, Araha.6997s0008, Araha.11754s0002, Araha.2674s0006, Araha.7837s0025,
Araha.6418s0010, Araha.30365s0005, Araha.35465s0001, Araha.4629s0020, Araha.16919s0004, Araha.1249s0001, Araha.0850s0008, Araha.35580s0007, Araha.3287s0002, Araha.16261s0007, Araha.52102s0003, Araha.2192s0002, Araha.24247s0001, Araha.5204s0006, Araha.3152s0010, Araha.4066s0006, Araha.4056s0002, Araha.7206s0012, Araha.6729s0001, Araha.1407s0042, Araha.10643s0017, Araha.27603s0004, Araha.0556s0002, Araha.22764s0004, Araha.22650s0004,
Araha.18075s0006, Araha.11756s0275, Araha.2901s0006, Araha.7206s0014, Araha.1578s0025, Araha.1057s0002, Araha.4024s0006, Araha.4066s0005, Araha.7513s0008, Araha.1918s0013, Araha.1304s0002, Araha.12691s0002, Araha.39079s0005, Araha.3539s0012, Araha.3659s0007, Araha.27096s0003, Araha.23330s0004, Araha.9442s0002, Araha.11325s0013, Araha.15624s0008, Araha.39182s0003, Araha.18939s0002, Araha.3362s0024, Araha.7612s0013, Araha.39649s0006,
Araha.19350s0015, Araha.15684s0003, Araha.2258s0001, Araha.4197s0017, Araha.0971s0020, Araha.17556s0001, Araha.13692s0008, Araha.3034s0002, Araha.25327s0009, Araha.3798s0001, Araha.25099s0005, Araha.2578s0003, Araha.8818s0006, Araha.1084s0053, Araha.8400s0006, Araha.30893s0002, Araha.5652s0001, Araha.4729s0004, Araha.0689s0017, Araha.4866s0005, Araha.6310s0003, Araha.4200s0004, Araha.0354s0001, Araha.3539s0013, Araha.12090s0002,
Araha.4235s0023, Araha.12661s0004, Araha.7406s0002, Araha.1298s0004, Araha.6418s0009, Araha.18750s0007, Araha.4024s0015, Araha.0368s0012, Araha.9773s0003, Araha.4954s0006, Araha.36677s0001, Araha.2653s0005, Araha.10683s0006, Araha.3596s0002, Araha.1298s0005, Araha.10896s0005, Araha.1682s0001, Araha.4027s0007, Araha.2258s0017, Araha.4531s0001, Araha.12666s0013, Araha.1197s0011, Araha.5354s0010, Araha.3455s0002, Araha.18459s0014,
Araha.10415s0005, Araha.0738s0003, Araha.1545s0017, Araha.16893s0001, Araha.1252s0009, Araha.2459s0005, Araha.29465s0006, Araha.11265s0001, Araha.18004s0014, Araha.2740s0001, Araha.5506s0005, Araha.1415s0001, Araha.5618s0011, Araha.12072s0003, Araha.14524s0007, Araha.19039s0002, Araha.2660s0004, Araha.9877s0004, Araha.12988s0006, Araha.3093s0005, Araha.7837s0019, Araha.23250s0001, Araha.12210s0014, Araha.2756s0001, Araha.15608s0006,
Araha.3182s0011, Araha.0363s0008, Araha.2056s0004, Araha.2923s0003, Araha.51494s0001, Araha.9773s0004, Araha.29284s0008, Araha.8092s0020, Araha.4044s0005, Araha.34602s0001, Araha.3202s0006, Araha.5485s0009, Araha.25013s0001, Araha.11900s0013, Araha.21010s0013, Araha.3097s0005, Araha.0009s0003, Araha.37983s0001, Araha.10817s0011, Araha.11355s0006, Araha.23687s0001, Araha.4235s0002, Araha.14182s0002, Araha.17825s0005, Araha.10390s0003,
Araha.35400s0002, Araha.0138s0014, Araha.50753s0004, Araha.8579s0001, Araha.5102s0014, Araha.30680s0002, Araha.3405s0001, Araha.24929s0003, Araha.4056s0009, Araha.4425s0012, Araha.18004s0009, Araha.18948s0009, Araha.0769s0003, Araha.13335s0004, Araha.16688s0004, Araha.24257s0003, Araha.66448s0003, Araha.24071s0001, Araha.9852s0002, Araha.2176s0001, Araha.8372s0004, Araha.7109s0015, Araha.5854s0002, Araha.11718s0001, Araha.1084s0012,
Araha.4940s0012, Araha.2389s0003, Araha.27173s0003, Araha.2459s0006, Araha.12255s0007, Araha.38650s0002, Araha.12896s0004, Araha.3864s0005, Araha.8482s0001, Araha.2549s0012, Araha.28039s0003, Araha.3305s0001, Araha.39620s0004, Araha.2716s0007, Araha.14758s0005, Araha.4414s0002, Araha.4425s0024, Araha.1670s0004, Araha.27238s0001, Araha.23368s0003, Araha.49047s0002, Araha.2471s0008, Araha.37876s0002, Araha.11630s0022, Araha.14419s0002,
Araha.13311s0004, Araha.0490s0005, Araha.1735s0002, Araha.5382s0003, Araha.14387s0009, Araha.17796s0003, Araha.2690s0004, Araha.1407s0041, Araha.11372s0003, Araha.3859s0003, Araha.8367s0007, Araha.14926s0002, Araha.1610s0025, Araha.12824s0008, Araha.0295s0004, Araha.37115s0002, Araha.10294s0015, Araha.8686s0001, Araha.6616s0006, Araha.5588s0001, Araha.11828s0003, Araha.1486s0003, Araha.8375s0002, Araha.4200s0007, Araha.14803s0001,
Araha.11551s0023, Araha.14933s0007, Araha.3539s0024, Araha.4285s0011, Araha.5635s0016, Araha.36297s0006, Araha.22513s0002, Araha.13437s0003, Araha.21235s0003, Araha.19354s0002, Araha.3685s0006, Araha.18948s0007, Araha.6900s0004, Araha.15627s0005, Araha.21506s0001, Araha.4814s0001, Araha.15123s0002, Araha.0152s0010, Araha.11097s0004, Araha.35247s0007, Araha.15705s0004, Araha.34834s0003, Araha.2190s0007, Araha.1729s0006, Araha.5101s0001,
Araha.8490s0016, Araha.4300s0011, Araha.0722s0002, Araha.21552s0004, Araha.2637s0006, Araha.3975s0005, Araha.2722s0019, Araha.33776s0005, Araha.35193s0001, Araha.8401s0002, Araha.11492s0013, Araha.10976s0015, Araha.27928s0003, Araha.0689s0018, Araha.13116s0001, Araha.12215s0002, Araha.0447s0009, Araha.18278s0005, Araha.7799s0001, Araha.24257s0002, Araha.10079s0003, Araha.4507s0017, Araha.24337s0004, Araha.4647s0008, Araha.33049s0002,
Araha.4309s0017, Araha.48675s0014, Araha.1635s0008, Araha.4507s0016, Araha.0525s0009, Araha.13644s0004, Araha.8614s0005, Araha.0214s0001, Araha.16112s0008, Araha.34278s0001, Araha.2004s0006, Araha.14317s0003, Araha.0238s0005, Araha.22999s0001, Araha.10203s0006, Araha.7962s0002, Araha.21828s0008, Araha.6095s0006, Araha.24257s0007, Araha.4954s0008, Araha.0265s0001, Araha.12521s0004, Araha.0773s0005, Araha.25214s0002, Araha.3179s0008,
Araha.14540s0005, Araha.14813s0004, Araha.10203s0005, Araha.39079s0004, Araha.9540s0002, Araha.4005s0004, Araha.0306s0006, Araha.12619s0009, Araha.13516s0010, Araha.13920s0009, Araha.11097s0002, Araha.1435s0006, Araha.36352s0005, Araha.57496s0005, Araha.11551s0006, Araha.2177s0001, Araha.2310s0010, Araha.7377s0003, Araha.6726s0002, Araha.7743s0013, Araha.2119s0017, Araha.10789s0006, Araha.21986s0005, Araha.2214s0022, Araha.12210s0017,
Araha.18939s0003, Araha.17932s0001, Araha.10564s0003, Araha.18696s0005, Araha.4378s0010, Araha.10203s0004, Araha.0684s0003, Araha.5765s0005, Araha.17634s0001, Araha.4647s0013, Araha.17172s0001, Araha.40568s0001, Araha.6394s0004, Araha.4965s0002, Araha.6662s0004, Araha.17454s0003, Araha.2214s0025, Araha.12985s0006, Araha.4968s0008, Araha.5000s0002, Araha.14231s0001, Araha.4820s0022, Araha.20457s0001, Araha.10294s0010, Araha.3284s0006,
Araha.4433s0016, Araha.15624s0011, Araha.6872s0008, Araha.11104s0005, Araha.3685s0002, Araha.4425s0036, Araha.11756s0208, Araha.29284s0006, Araha.8490s0018, Araha.2310s0019, Araha.12759s0007, Araha.13526s0003, Araha.1542s0002, Araha.21617s0001, Araha.7505s0010, Araha.8818s0008, Araha.30177s0008, Araha.9462s0001, Araha.5541s0003, Araha.21152s0002, Araha.12632s0015, Araha.7837s0024, Araha.0937s0001, Araha.27017s0002, Araha.5952s0002,
Araha.10772s0011, Araha.16028s0001, Araha.18201s0002, Araha.3202s0005, Araha.25255s0002, Araha.4343s0002, Araha.8819s0012, Araha.24650s0003, Araha.17083s0010, Araha.64658s0001, Araha.41014s0001, Araha.58822s0003, Araha.19413s0003, Araha.3864s0004, Araha.9637s0003, Araha.0948s0002, Araha.6556s0001, Araha.1871s0007, Araha.10415s0017, Araha.4408s0008, Araha.10593s0002, Araha.5970s0010, Araha.3358s0006, Araha.38956s0001, Araha.1578s0006,
Araha.0091s0017, Araha.4866s0009, Araha.4027s0011, Araha.0550s0021, Araha.3284s0025, Araha.11242s0012, Araha.4414s0004, Araha.1682s0007, Araha.3093s0018, Araha.5579s0003, Araha.1483s0009, Araha.2556s0003, Araha.4280s0008, Araha.26563s0004, Araha.1787s0005, Araha.31003s0002, Araha.5020s0006, Araha.4507s0015, Araha.37613s0007, Araha.7496s0003, Araha.0501s0003, Araha.4197s0003, Araha.7904s0011, Araha.1254s0001, Araha.15705s0002,
Araha.5052s0009, Araha.1061s0004, Araha.10872s0002, Araha.0550s0020, Araha.12520s0008, Araha.10643s0021, Araha.15671s0002, Araha.7989s0005, Araha.0391s0017, Araha.2596s0001, Araha.28134s0004, Araha.7578s0004, Araha.5004s0014, Araha.18703s0006, Araha.2370s0002, Araha.1657s0014, Araha.6095s0003, Araha.3403s0026, Araha.30733s0001, Araha.2287s0003, Araha.2210s0015, Araha.0620s0005, Araha.2668s0006, Araha.13804s0005, Araha.2415s0007,
Araha.13949s0012, Araha.3134s0006, Araha.8488s0002, Araha.32369s0004, Araha.7612s0008, Araha.12428s0013, Araha.2632s0002, Araha.2908s0008, Araha.27592s0003, Araha.5132s0001, Araha.8175s0022, Araha.6074s0003, Araha.31279s0005, Araha.42148s0003, Araha.10037s0004, Araha.14926s0007, Araha.5497s0004, Araha.10572s0003, Araha.25099s0004, Araha.11630s0002, Araha.2549s0014, Araha.3284s0007, Araha.1435s0003, Araha.15555s0001, Araha.17727s0005,
Araha.26365s0006, Araha.13526s0002, Araha.3202s0010, Araha.6032s0006, Araha.1635s0001, Araha.23046s0007, Araha.12857s0004, Araha.12666s0011, Araha.5506s0009, Araha.4425s0019, Araha.6257s0005, Araha.13393s0004, Araha.18750s0001, Araha.26664s0006, Araha.10862s0005, Araha.1503s0006, Araha.7837s0023, Araha.23420s0003, Araha.1790s0004, Araha.18948s0008, Araha.2471s0011, Araha.2867s0006, Araha.17390s0003, Araha.9209s0001, Araha.3034s0029,
Araha.29289s0007, Araha.16688s0005, Araha.30214s0004, Araha.39975s0001, Araha.4590s0001, Araha.12450s0005, Araha.0661s0004, Araha.25686s0001, Araha.5102s0006, Araha.4425s0018, Araha.0152s0006, Araha.11551s0019, Araha.58577s0001, Araha.21478s0002, Araha.23444s0014, Araha.11938s0002, Araha.35641s0002, Araha.9581s0003, Araha.3091s0011, Araha.0889s0002, Araha.24635s0004, Araha.12162s0004, Araha.6467s0006, Araha.3212s0001, Araha.4996s0014,
Araha.7513s0003, Araha.8989s0002, Araha.17635s0002, Araha.6257s0011, Araha.13178s0003, Araha.8378s0011, Araha.11737s0007, Araha.17006s0011, Araha.25896s0006, Araha.10371s0011, Araha.2880s0001, Araha.17470s0004, Araha.16829s0004, Araha.10643s0022, Araha.9156s0001, Araha.9988s0002, Araha.8689s0011, Araha.3091s0010, Araha.5106s0002, Araha.13465s0002, Araha.3596s0005, Araha.7299s0002, Araha.12103s0004, Araha.14682s0003, Araha.2660s0005,
Araha.4753s0001, Araha.9462s0002, Araha.22395s0001, Araha.6900s0006, Araha.11126s0004, Araha.4365s0002, Araha.13525s0003, Araha.37613s0006, Araha.26860s0005, Araha.4881s0010, Araha.0783s0005, Araha.24237s0006, Araha.3093s0002, Araha.14819s0008, Araha.38174s0002, Araha.35400s0006, Araha.2716s0001, Araha.6502s0003, Araha.38658s0001, Araha.12732s0005, Araha.9097s0004, Araha.1790s0005, Araha.5811s0002, Araha.25759s0003, Araha.34438s0009,
Araha.18479s0014, Araha.15388s0006, Araha.0889s0001, Araha.8755s0009, Araha.16849s0001, Araha.10509s0001, Araha.29531s0003, Araha.36709s0002, Araha.3869s0001, Araha.4747s0007, Araha.5904s0001, Araha.13232s0004, Araha.31503s0003, Araha.7767s0013, Araha.0550s0022, Araha.0550s0024, Araha.3287s0001, Araha.8106s0002, Araha.4788s0001, Araha.6353s0003, Araha.5597s0008, Araha.28487s0003, Araha.29289s0006, Araha.10219s0004, Araha.1298s0009,
Araha.9375s0006, Araha.5150s0013, Araha.15647s0004, Araha.24198s0004, Araha.5259s0004, Araha.3403s0007, Araha.9450s0003, Araha.3696s0007, Araha.3685s0004, Araha.21360s0002, Araha.1893s0008, Araha.21147s0004, Araha.3199s0031, Araha.18268s0002, Araha.44535s0002, Araha.3403s0029, Araha.17962s0004, Araha.1304s0016, Araha.29284s0005, Araha.9992s0009, Araha.1433s0014, Araha.9515s0004, Araha.0602s0002, Araha.5826s0001, Araha.4584s0004,
Araha.14231s0002, Araha.0253s0006, Araha.3626s0009, Araha.7805s0014, Araha.7837s0012, Araha.9772s0002, Araha.17616s0004, Araha.0858s0002, Araha.9679s0006, Araha.18703s0005, Araha.30893s0008, Araha.5513s0003, Araha.15383s0006, Araha.8229s0002, Araha.10564s0006, Araha.6542s0009, Araha.8237s0003, Araha.7612s0014, Araha.8409s0010, Araha.29402s0004, Araha.19277s0001, Araha.0709s0009, Araha.6019s0002, Araha.14574s0005, Araha.15695s0011,
Araha.1861s0002, Araha.3842s0008, Araha.9062s0003, Araha.7381s0008, Araha.3287s0009, Araha.4309s0012, Araha.12133s0005, Araha.11221s0003, Araha.0403s0011, Araha.13143s0002, Araha.31503s0002, Araha.7363s0004, Araha.18865s0003, Araha.0403s0008, Araha.45685s0001, Araha.22999s0002, Araha.9041s0004, Araha.11917s0006, Araha.8335s0010, Araha.5184s0004, Araha.5635s0011, Araha.6120s0003, Araha.28134s0003, Araha.3845s0005, Araha.6343s0004,
Araha.32640s0004, Araha.2124s0007, Araha.2676s0001, Araha.17613s0010, Araha.33476s0001, Araha.35641s0003, Araha.13360s0003, Araha.2449s0001, Araha.4425s0029, Araha.7942s0004, Araha.29402s0003, Araha.7955s0003, Araha.9637s0002, Araha.6236s0017, Araha.8705s0004, Araha.1057s0004, Araha.2103s0003, Araha.11615s0005, Araha.7406s0006, Araha.3706s0002, Araha.3286s0002, Araha.23330s0003, Araha.0550s0002, Araha.3595s0001, Araha.18448s0001,
Araha.0948s0001, Araha.4860s0013, Araha.30094s0002, Araha.12995s0003, Araha.2662s0002, Araha.1854s0004, Araha.7109s0003, Araha.19903s0001, Araha.5843s0007, Araha.16400s0002, Araha.19559s0002, Araha.18268s0004, Araha.6780s0004, Araha.1964s0004, Araha.7743s0004, Araha.6051s0001, Araha.12988s0010, Araha.8919s0002, Araha.3596s0003, Araha.0437s0009, Araha.17962s0012, Araha.2214s0013, Araha.10976s0002, Araha.2725s0002, Araha.6678s0001,
Araha.21054s0001, Araha.10082s0004, Araha.6716s0001, Araha.2449s0018, Araha.1918s0008, Araha.1325s0002, Araha.13692s0017, Araha.15175s0002, Araha.40216s0002, Araha.11952s0004, Araha.11630s0008, Araha.6761s0011, Araha.2415s0001, Araha.23803s0005, Araha.11753s0002, Araha.5854s0001, Araha.6120s0005, Araha.27788s0003, Araha.9185s0001, Araha.15870s0003, Araha.12133s0013, Araha.1197s0005, Araha.7363s0003, Araha.8306s0004, Araha.0550s0032,
Araha.8092s0019, Araha.27173s0001, Araha.3134s0020, Araha.1786s0012, Araha.3147s0010, Araha.2210s0005, Araha.34834s0005, Araha.9061s0009, Araha.12090s0001, Araha.0330s0011, Araha.3868s0004, Araha.35185s0001, Araha.0518s0002, Araha.30806s0001, Araha.10304s0009, Araha.5259s0003, Araha.8755s0010, Araha.3045s0001, Araha.9447s0001, Araha.2466s0007, Araha.27996s0006, Araha.3974s0002, Araha.2985s0004, Araha.18479s0015, Araha.1744s0003,
Araha.24212s0002, Araha.8855s0005, Araha.2214s0012, Araha.8534s0004, Araha.16377s0002, Araha.0740s0007, Araha.28036s0006, Araha.13706s0002, Araha.39269s0001, Araha.23100s0001, Araha.6740s0006, Araha.15447s0006, Araha.5534s0002, Araha.0796s0001, Araha.2549s0008, Araha.13178s0002, Araha.9679s0005, Araha.18723s0001, Araha.9544s0004, Araha.0403s0010, Araha.0437s0010, Araha.23368s0030, Araha.3495s0007, Araha.6365s0014, Araha.4262s0013,
Araha.3205s0009, Araha.5007s0001, Araha.11660s0004, Araha.8367s0006, Araha.14803s0002, Araha.0395s0005, Araha.4956s0004, Araha.2499s0003, Araha.12133s0004, Araha.13048s0010, Araha.19071s0001, Araha.2490s0030, Araha.22349s0002, Araha.6538s0005, Araha.14007s0002, Araha.21617s0002, Araha.14402s0004, Araha.5438s0015, Araha.3284s0011, Araha.19926s0005, Araha.27186s0005, Araha.1084s0010, Araha.10643s0001, Araha.4757s0002, Araha.6346s0001,
Araha.14397s0009, Araha.7837s0007, Araha.4820s0013, Araha.4737s0006, Araha.1589s0005, Araha.5102s0004, Araha.20637s0001, Araha.3034s0035, Araha.3063s0003, Araha.1006s0006, Araha.9740s0002, Araha.18479s0016, Araha.2660s0001, Araha.4706s0022, Araha.5150s0007, Araha.5777s0004, Araha.0403s0003, Araha.30146s0002, Araha.3199s0025, Araha.17461s0002, Araha.8614s0009, Araha.12798s0017, Araha.30680s0009, Araha.5092s0011, Araha.23081s0002,
Araha.1061s0013, Araha.24127s0013, Araha.10766s0010, Araha.7834s0008, Araha.2471s0018, Araha.5821s0004, Araha.23368s0009, Araha.12096s0003, Araha.27173s0002, Araha.17470s0013, Araha.1835s0003, Araha.9089s0007, Araha.4229s0005, Araha.1192s0011, Araha.4196s0003, Araha.12240s0002, Araha.9436s0002, Araha.14007s0008, Araha.7888s0002, Araha.3403s0023, Araha.4056s0010, Araha.2662s0001, Araha.18948s0010, Araha.7369s0013, Araha.12821s0005,
Araha.2722s0003, Araha.51494s0005, Araha.18696s0004, Araha.15705s0009, Araha.29546s0004, Araha.43972s0001, Araha.9614s0013, Araha.2521s0008, Araha.2499s0002, Araha.13031s0001, Araha.6655s0002, Araha.5658s0002, Araha.6678s0008, Araha.3931s0007, Araha.1249s0004, Araha.6817s0003, Araha.5670s0003, Araha.35694s0003, Araha.12103s0003, Araha.4235s0010, Araha.18756s0001, Araha.2479s0001, Araha.20457s0002, Araha.1578s0026, Araha.2361s0006,
Araha.2292s0006, Araha.7438s0004, Araha.17006s0004, Araha.2637s0017, Araha.1407s0027, Araha.6115s0001, Araha.9507s0004, Araha.5667s0002, Araha.0650s0005, Araha.8004s0002, Araha.2549s0005, Araha.5006s0002, Araha.16400s0003, Araha.10571s0003, Araha.6074s0006, Araha.9032s0006, Araha.14380s0003, Araha.6424s0017, Araha.35397s0003, Araha.2977s0001, Araha.17406s0004, Araha.1486s0005, Araha.12544s0008, Araha.25974s0002, Araha.0436s0003,
Araha.2773s0024, Araha.7496s0004, Araha.4197s0006, Araha.0937s0002, Araha.14813s0001, Araha.39200s0005, Araha.3067s0002, Araha.18268s0005, Araha.12619s0006, Araha.3867s0001, Araha.39649s0004, Araha.13924s0012, Araha.17454s0014, Araha.47022s0002, Araha.19350s0002, Araha.5396s0001, Araha.32332s0001, Araha.17302s0003, Araha.13672s0001, Araha.4538s0009, Araha.7395s0010, Araha.4885s0003, Araha.10643s0018, Araha.6074s0004, Araha.7767s0005,
Araha.29531s0002, Araha.37986s0002, Araha.10914s0008, Araha.25676s0005, Araha.10072s0002, Araha.2722s0004, Araha.27768s0006, Araha.6095s0004, Araha.51984s0001, Araha.15314s0001, Araha.10017s0002, Araha.27834s0004, Araha.4024s0007, Araha.1615s0007, Araha.6032s0008, Araha.19321s0006, Araha.9536s0008, Araha.4706s0041, Araha.6424s0007, Araha.1644s0002, Araha.6262s0011, Araha.0361s0005, Araha.1510s0003, Araha.18637s0004, Araha.5686s0001,
Araha.3045s0002, Araha.7747s0008, Araha.1929s0002, Araha.4765s0009, Araha.5002s0001, Araha.7055s0004, Araha.10249s0002, Araha.4706s0019, Araha.23334s0002, Araha.3034s0006, Araha.3845s0008, Araha.12666s0012, Araha.3202s0013, Araha.21478s0011, Araha.37462s0001, Araha.4051s0001, Araha.18293s0004, Araha.1448s0011, Araha.29546s0006, Araha.1906s0015, Araha.6022s0002, Araha.0105s0003, Araha.25545s0003, Araha.20565s0004, Araha.9818s0003,
Araha.4260s0007, Araha.7900s0002, Araha.0447s0005, Araha.3975s0014, Araha.7517s0017, Araha.9507s0005, Araha.4706s0020, Araha.5006s0029, Araha.7206s0015, Araha.4280s0006, Araha.3495s0015, Araha.2287s0002, Araha.3931s0008, Araha.8092s0021, Araha.22206s0005, Araha.5599s0009, Araha.12369s0007, Araha.7767s0014, Araha.1089s0006, Araha.2541s0007, Araha.0846s0004, Araha.3091s0014, Araha.23747s0001, Araha.6785s0001, Araha.8193s0003,
Araha.7575s0002, Araha.2124s0005, Araha.0297s0009, Araha.3867s0002, Araha.5540s0010, Araha.3538s0001, Araha.21010s0005, Araha.17962s0011, Araha.13920s0008, Araha.39991s0003, Araha.18871s0006, Araha.2549s0007, Araha.11828s0006, Araha.20861s0005, Araha.48675s0005, Araha.26207s0002, Araha.4571s0002, Araha.12053s0001, Araha.5865s0001, Araha.3380s0001, Araha.2716s0006, Araha.3495s0003, Araha.14758s0004, Araha.3284s0027, Araha.6928s0001,
Araha.12210s0010, Araha.5006s0027, Araha.0898s0002, Araha.25144s0002, Araha.18158s0002, Araha.1085s0005, Araha.3437s0001, Araha.3539s0006, Araha.9281s0001, Araha.15705s0010, Araha.15447s0003, Araha.1635s0006, Araha.7369s0005, Araha.0689s0007, Araha.5438s0004, Araha.1503s0004, Araha.9617s0010, Araha.7834s0004, Araha.5635s0005, Araha.5000s0001, Araha.13195s0003, Araha.12465s0002, Araha.1084s0009, Araha.15603s0002, Araha.50576s0003,
Araha.23330s0005, Araha.6115s0003, Araha.2561s0011, Araha.21986s0004, Araha.2597s0004, Araha.23363s0003, Araha.15870s0001, Araha.4706s0023, Araha.10135s0006, Araha.6678s0007, Araha.30177s0010, Araha.4538s0021, Araha.0138s0022, Araha.17389s0001, Araha.13924s0002, Araha.15627s0023, Araha.13437s0004, Araha.21295s0002, Araha.6699s0018, Araha.17197s0001, Araha.14723s0004, Araha.11126s0005, Araha.26942s0007, Araha.3950s0004, Araha.0367s0005,
Araha.0525s0007, Araha.7837s0005, Araha.16722s0002, Araha.12224s0003, Araha.2722s0015, Araha.8335s0001, Araha.35233s0001, Araha.1853s0011, Araha.7111s0007
